Biotin metabolism - Aureliella helgolandensis
KEGG pathway ahel00780
Organism: Aureliella helgolandensis (Prokaryotes > Bacteria > Planctomycetota > Aureliella)
Genes are placed on KEGG's reference pathway by orthology. The organism may not use every step.
Class: Metabolism > Metabolism of cofactors and vitamins

Biotin (vitamin H or vitamin B7) is the essential cofactor of biotin-dependent carboxylases, such as pyruvate carboxylase and acetyl-CoA carboxylase. Mammals cannot synthesize biotin, while in bacteria, fungi, and plants it is synthesized from pimelate thioester through different pathways. In E. coli and many organisms, pimelate thioester is derived from malonyl-ACP. The pathway starts with the methylation to malonyl-ACP methyl ester, followed by the fatty acid chain elongation cycle to form pimeloyl-ACP methyl ester, which is then demethylated to form pimeloyl-ACP. Pimeloyl-ACP is converted to biotin through the final four steps in the biotin bicyclic ring assembly, which are conserved among biotin-producing organisms. In B. subtilis, biotin is derived from pimeloyl-ACP formed by oxidative cleavage of long-chain acyl-ACPs. Some bacteria synthesize biotin from pimeloyl-CoA derived from pimelate. Biotin is covalently attached to biotin-dependent carboxylase by biotin protein ligase, also known as holocarboxylase synthase in mammals, to form an active holocarboxylase. After degradation of the biotinylated carboxylase into biocytin, it is further degraded by biotinidase to release free biotin, which is recycled in holocarboxylase synthesis. Biotin is catabolized by beta-oxidation of the valeric acid side chain or oxidation of sulfur in the heterocyclic ring.

Biotin biosynthesis, pimeloyl-ACP/CoA => biotin (module M00123, complete in this genome)
Step 1: Pimeloyl-[acyl-carrier protein] => 8-Amino-7-oxononanoate. Pimeloyl-[acyl-carrier protein] + L-Alanine <=> 8-Amino-7-oxononanoate + Acyl-carrier protein + CO2 (R10124, EC 2.3.1.47). Catalysed by 8-amino-7-oxononanoate synthase: bioF (Q31a_09690).
Step 2: New starting compound: Pimeloyl-CoA => 8-Amino-7-oxononanoate. Pimeloyl-CoA + L-Alanine <=> 8-Amino-7-oxononanoate + CoA + CO2 (R03210, EC 2.3.1.47). Catalysed by 8-amino-7-oxononanoate synthase: bioF.
Step 3: 8-Amino-7-oxononanoate => 7,8-Diaminononanoate. S-Adenosyl-L-methionine + 8-Amino-7-oxononanoate <=> S-Adenosyl-4-methylthio-2-oxobutanoate + 7,8-Diaminononanoate (R03231, EC 2.6.1.62). Catalysed by adenosylmethionine---8-amino-7-oxononanoate aminotransferase: bioK (Q31a_63100).
Step 4: 7,8-Diaminononanoate => Dethiobiotin. ATP + 7,8-Diaminononanoate + CO2 <=> ADP + Orthophosphate + Dethiobiotin (R03182, EC 6.3.3.3). Catalysed by dethiobiotin synthetase: bioD1 (Q31a_04730).
Step 5: Dethiobiotin => Biotin. Dethiobiotin + Sulfur donor + 2 S-Adenosyl-L-methionine + 2 e- + 2 H+ <=> Biotin + 2 L-Methionine + 2 5'-Deoxyadenosine (R01078, EC 2.8.1.6). Catalysed by biotin synthase: bioB (Q31a_01540).

Pimeloyl-ACP biosynthesis, BioC-BioH pathway, malonyl-ACP => pimeloyl-ACP (module M00572, partly present)
Step 1: Malonyl-[acyl-carrier protein] => Malonyl-[acp] methyl ester. Reaction R09543. No gene is listed for this step.
Step 2: Malonyl-[acp] methyl ester => 3-Ketoglutaryl-[acp] methyl ester. Malonyl-[acp] methyl ester + Malonyl-[acyl-carrier protein] <=> 3-Ketoglutaryl-[acp] methyl ester + CO2 + Acyl-carrier protein (R10115, EC 2.3.1.179). Catalysed by 3-oxoacyl-[acyl-carrier-protein] synthase II: fabF_1 (Q31a_05660), fabF_2 (Q31a_11540), fabF_3 (Q31a_22760), Q31a_53670, fabF_5 (Q31a_61610), fabF_4 (Q31a_59160).
Step 3: 3-Ketoglutaryl-[acp] methyl ester => 3-Hydroxyglutaryl-[acp] methyl ester. 3-Ketoglutaryl-[acp] methyl ester + NADPH + H+ <=> 3-Hydroxyglutaryl-[acp] methyl ester + NADP+ (R10116, EC 1.1.1.100). Catalysed by 3-oxoacyl-[acyl-carrier protein] reductase: fabG_2 (Q31a_14670), fabG_4 (Q31a_40970), fabG_5 (Q31a_45110), fabG_9 (Q31a_59130).
Step 4: 3-Hydroxyglutaryl-[acp] methyl ester => Enoylglutaryl-[acp] methyl ester. 3-Hydroxyglutaryl-[acp] methyl ester <=> Enoylglutaryl-[acp] methyl ester + H2O (R10117, EC 4.2.1.59). Catalysed by 3-hydroxyacyl-[acyl-carrier-protein] dehydratase: fabZ_1 (Q31a_10730), fabZ_2 (Q31a_24640), fabZ_3 (Q31a_24680), fabZ_4 (Q31a_24700).
Step 5: Enoylglutaryl-[acp] methyl ester => Glutaryl-[acp] methyl ester. Enoylglutaryl-[acp] methyl ester + NADPH + H+ <=> Glutaryl-[acp] methyl ester + NADP+ (R10118, EC 1.3.1.10). Catalysed by enoyl-[acyl-carrier protein] reductase I: fabI_1 (Q31a_24630), fabI_2 (Q31a_32810).
Step 6: Glutaryl-[acp] methyl ester => 3-Ketopimeloyl-[acp] methyl ester. Glutaryl-[acp] methyl ester + Malonyl-[acyl-carrier protein] <=> 3-Ketopimeloyl-[acp] methyl ester + CO2 + Acyl-carrier protein (R10119, EC 2.3.1.179). Catalysed by 3-oxoacyl-[acyl-carrier-protein] synthase II: fabF_1, fabF_2, fabF_3, Q31a_53670, fabF_5, fabF_4.
Step 7: 3-Ketopimeloyl-[acp] methyl ester => 3-Hydroxypimeloyl-[acp] methyl ester. 3-Ketopimeloyl-[acp] methyl ester + NADPH + H+ <=> 3-Hydroxypimeloyl-[acp] methyl ester + NADP+ (R10120, EC 1.1.1.100). Catalysed by 3-oxoacyl-[acyl-carrier protein] reductase: fabG_2, fabG_4, fabG_5, fabG_9.
Step 8: 3-Hydroxypimeloyl-[acp] methyl ester => Enoylpimeloyl-[acp] methyl ester. 3-Hydroxypimeloyl-[acp] methyl ester <=> Enoylpimeloyl-[acp] methyl ester + H2O (R10121, EC 4.2.1.59). Catalysed by 3-hydroxyacyl-[acyl-carrier-protein] dehydratase: fabZ_1, fabZ_2, fabZ_3, fabZ_4.
Step 9: Enoylpimeloyl-[acp] methyl ester => Pimeloyl-[acyl-carrier protein] methyl ester. Enoylpimeloyl-[acp] methyl ester + NADPH + H+ <=> Pimeloyl-[acyl-carrier protein] methyl ester + NADP+ (R10122, EC 1.3.1.10). Catalysed by enoyl-[acyl-carrier protein] reductase I: fabI_1, fabI_2.
Step 10: Pimeloyl-[acyl-carrier protein] methyl ester => Pimeloyl-[acyl-carrier protein]. Reaction R09725. No gene is listed for this step.

Further reactions
  8-Amino-7-(carboxyamino)nonanoate => Dethiobiotin. 8-Amino-7-(carboxyamino)nonanoate + ATP <=> Dethiobiotin + ADP + Orthophosphate (R12934, EC 6.3.3.3). Catalysed by dethiobiotin synthetase: bioD1.
  Biotin => Biotinyl-5'-AMP. ATP + Biotin <=> Diphosphate + Biotinyl-5'-AMP (R01074, EC 6.3.4.15). Catalysed by BirA family transcriptional regulator, biotin operon repressor / biotin---[acetyl-CoA-carboxylase] ligase: birA_1 (Q31a_12320).
  Biotinyl-5'-AMP => Holo-[carboxylase]. Biotinyl-5'-AMP + Apo-[carboxylase] <=> AMP + Holo-[carboxylase] (R05145, EC 6.3.4.15). Catalysed by BirA family transcriptional regulator, biotin operon repressor / biotin---[acetyl-CoA-carboxylase] ligase: birA_1.

Modules complete in this genome
  Biotin biosynthesis, pimeloyl-ACP/CoA => biotin (M00123)
